Carbohydrate-active enzymes of one genome, by CAZy family (locus or protein name [GenBank protein]).
Glycoside Hydrolases (GH) in 59 proteins; GlycosylTransferases (GT) in 31 proteins; Polysaccharide Lyases (PL) in 3 proteins; Carbohydrate Esterases (CE) in 4 proteins; Auxiliary Activitys (AA) in 2 proteins; Carbohydrate-Binding Modules (CBM) in 12 proteins

GH1
  ACT6P4_08925 [YAE90668.1]
  ACT6P4_02580 [YAE91909.1]
  ACT6P4_11705 [YAE91203.1]
  ACT6P4_10500 [YAE90972.1]
  ACT6P4_11720 [YAE91206.1]
  ACT6P4_08280 [YAE90542.1]
  ACT6P4_06585 [YAE92672.1]
  ACT6P4_10380 [YAE90948.1]
  ACT6P4_02200 [YAE91849.1]
GH2
  ACT6P4_05215 [YAE92410.1]
  ACT6P4_05640 [YAE92490.1]
GH3
  ACT6P4_08295 [YAE90545.1]
  ACT6P4_10390 [YAE90950.1]
GH4
  ACT6P4_08930 [YAE90669.1]
  ACT6P4_04900 [YAE92348.1]
GH13
  ACT6P4_00505 [YAE91529.1]
  ACT6P4_02685 [YAE91928.1]
  ACT6P4_11290 (TreC) [YAE91122.1]
  ACT6P4_11725 [YAE91207.1]
  ACT6P4_10085 [YAE90892.1]
GH18+CBM12
  ACT6P4_06780 [YAE90258.1]
GH18+CBM5
  ACT6P4_12370 [YAE91332.1]
  ACT6P4_07245 [YAE90348.1]
GH23
  ACT6P4_02090 [YAE91827.1]
  ACT6P4_10235 [YAE90922.1]
GH28
  ACT6P4_12830 [YAE91420.1]
  ACT6P4_12800 [YAE91415.1]
GH32
  ACT6P4_02695 [YAE91930.1]
GH35
  ACT6P4_06065 [YAE92572.1]
  ACT6P4_08270 [YAE90540.1]
GH36
  ACT6P4_05210 [YAE92409.1]
GH38
  ACT6P4_09920 [YAE90860.1]
  ACT6P4_12710 [YAE91397.1]
GH43
  ACT6P4_06315 [YAE92621.1]
GH43+CBM91
  ACT6P4_09850 [YAE90847.1]
  ACT6P4_12820 [YAE91418.1]
GH65
  ACT6P4_11480 [YAE91159.1]
  ACT6P4_10050 [YAE90885.1]
GH73
  ACT6P4_09790 [YAE90836.1]
  ACT6P4_09785 [YAE90835.1]
  ACT6P4_01595 [YAE91732.1]
  ACT6P4_11330 [YAE91130.1]
GH73+CBM50
  ACT6P4_01015 [YAE91622.1]
GH73+CBM50+CBM50+CBM50+CBM50+CBM50+CBM50
  ACT6P4_12595 [YAE91375.1]
GH78
  ACT6P4_00635 [YAE91554.1]
GH88
  ACT6P4_06070 [YAE92573.1]
  ACT6P4_04125 [YAE92208.1]
GH92
  ACT6P4_12695 [YAE91394.1]
GH105
  ACT6P4_12795 [YAE91414.1]
  ACT6P4_02930 (BglB) [YAE91976.1]
GH123
  ACT6P4_08265 [YAE90539.1]
GH125
  ACT6P4_12705 [YAE91396.1]
GH154
  ACT6P4_06055 [YAE92570.1]
  ACT6P4_04120 [YAE92207.1]
GH170
  ACT6P4_11945 [YAE91249.1]
  ACT6P4_01085 [YAE91636.1]
  ACT6P4_10485 [YAE90969.1]
GHnc
  ACT6P4_04475 [YAE92269.1]
GT2
  ACT6P4_07475 [YAE90393.1]
  ACT6P4_07405 [YAE90379.1]
  ACT6P4_02745 [YAE91940.1]
  ACT6P4_11620 [YAE91186.1]
  ACT6P4_10790 [YAE91027.1]
  ACT6P4_07370 [YAE90372.1]
  ACT6P4_00535 [YAE91535.1]
  ACT6P4_07465 [YAE90391.1]
  ACT6P4_02285 [YAE91865.1]
  ACT6P4_07385 [YAE90375.1]
GT2+GT2
  ACT6P4_07415 [YAE90381.1]
GT4
  ACT6P4_08780 [YAE90641.1]
  ACT6P4_07170 [YAE90333.1]
  ACT6P4_02350 [YAE91878.1]
  ACT6P4_07165 [YAE90332.1]
  ACT6P4_08800 [YAE90645.1]
  ACT6P4_08765 [YAE90638.1]
  ACT6P4_12875 [YAE91429.1]
  ACT6P4_12870 [YAE91428.1]
  ACT6P4_12845 [YAE91423.1]
GT8
  ACT6P4_00100 [YAE91451.1]
  ACT6P4_00105 [YAE91452.1]
GT26
  ACT6P4_02355 [YAE91879.1]
GT28
  ACT6P4_07640 (MurG) [YAE90424.1]
GT51
  ACT6P4_08980 [YAE90678.1]
  ACT6P4_00970 [YAE91613.1]
  ACT6P4_12725 [YAE91400.1]
GT119
  ACT6P4_10765 [YAE91022.1]
  ACT6P4_00265 [YAE91481.1]
  ACT6P4_01395 [YAE91692.1]
GTnc
  ACT6P4_07470 [YAE90392.1]
PL8
  ACT6P4_06130 [YAE92585.1]
PL9
  ACT6P4_10890 [YAE91047.1]
PL33
  ACT6P4_04105 [YAE92204.1]
CE4
  ACT6P4_04080 [YAE92199.1]
CE8
  ACT6P4_12810 (fragment) [YAE91416.1]
CE9
  ACT6P4_01655 (NagA) [YAE91744.1]
CE12
  ACT6P4_12745 [YAE91404.1]
AA10
  ACT6P4_07240 [YAE90347.1]
  ACT6P4_06770 [YAE90256.1]
CBM34+GH13
  ACT6P4_00360 [YAE91500.1]
CBM50
  ACT6P4_01260 [YAE91668.1]
  ACT6P4_11065 [YAE91078.1]
  ACT6P4_01690 [YAE91750.1]
  ACT6P4_01990 [YAE91808.1]

Name of this entry: Enterococcus lactis IS_T34.